# RNA polymerase - Cornus florida (flowering dogwood)
KEGG pathway cflo03020
Organism: Cornus florida (flowering dogwood) (Eukaryotes > Plants > Eudicots > Dogwood family)
Genes are placed on KEGG's reference pathway by orthology. The organism may not use every step.
Only part of this genome's gene assignments is listed here.
Class: Genetic Information Processing > Transcription

Genes
* 132280967: DNA-directed RNA polymerase I subunit RPA2 [K03002; EC 2.7.7.6]
* 132275960: DNA-directed RNA polymerase II subunit RPB1 [K03006; EC 2.7.7.6]
* 132306653: DNA-directed RNA polymerases I, II, and III subunit RPABC5 [K03007]
* 132274911: DNA-directed RNA polymerase II subunit RPB11 [K03008]
* 132307537: DNA-directed RNA polymerases I, II, and III subunit RPABC4 [K03009]
* 132277184: DNA-directed RNA polymerases I, II, and III subunit RPABC1 [K03013]
* 132271843: DNA-directed RNA polymerases I, II, and III subunit RPABC2 [K03014]
* 132299960: DNA-directed RNA polymerase III subunit RPC11 [K03019]
* 132299450: DNA-directed RNA polymerase III subunit RPC2 [K03021; EC 2.7.7.6]
* 132306860: DNA-directed RNA polymerase III subunit RPC8 [K03022]
* 132312408: DNA-directed RNA polymerases I and III subunit RPAC1 [K03027]
* 132296651: DNA-directed RNA polymerase subunit alpha-like [K03040; EC 2.7.7.6]
* 132275055: DNA-directed RNA polymerase IV and V subunit 7 [K16253]
